MapMan bin: Cell cycle organisation > mitosis and meiosis > meiotic recombination > DNA strand exchange > recombinase (DMC1)
Species: Aquilegia oxysepala
Database: MapMan bin assignment (PLAZA 5.0)
Identifier: 13.3.5.4.1
Parent bin: Cell cycle organisation > mitosis and meiosis > meiotic recombination > DNA strand exchange

Genes assigned to this bin (2):
- Aqoxy2G03469
- Aqoxy7G01707
